1,6-anhydro-N-acetylmuramate degradation in Pantoea deleyi

Class: Amino-sugar metabolism. Proteins placed by automatic annotation (unreviewed entries).

Member: anhydro-N-acetylmuramic acid kinase (EC 2.7.1.170). Genes: anmK (FJW01_09415, A0A506Q968)
  1,6-anhydro-N-acetyl-beta-muramate + ATP + H2O = N-acetyl-D-muramate 6-phosphate + ADP + H(+) [RHEA:24952]
Member: N-acetylmuramic acid 6-phosphate etherase (EC 4.2.1.126). Genes: murQ (FJW01_01850, A0A506QQA9)
  N-acetyl-D-muramate 6-phosphate + H2O = N-acetyl-D-glucosamine 6-phosphate + (R)-lactate [RHEA:26410]
